Fatty acid biosynthesis in Giardia muris

Class: Lipid metabolism. Proteins placed by automatic annotation (unreviewed entries).

Member: very-long-chain (3R)-3-hydroxyacyl-CoA dehydratase (EC 4.2.1.134). Genes: GMRT_14408 (A0A4Z1SPJ7)
  a very-long-chain (3R)-3-hydroxyacyl-CoA = a very-long-chain (2E)-enoyl-CoA + H2O [RHEA:45812]
